Polypeptide chain elongation in Helicobacter bilis ATCC 43879

Class: Protein biosynthesis. Proteins placed by automatic annotation (unreviewed entries).

Other members. Genes: efp (HRAG_01000, C3XG04)
